Pathway: glycogen storage disease type IV pathway
Species: Heterocephalus glaber
Database: Rat Genome Database Pathway Ontology annotations
Description: A type of glycogen storage disease pathway involving glycogen branching enzyme 1.
Identifier: PW:0001995
Synonyms: amylopectinosis pathway; brancher deficiency glycogenosis pathway; Branching-transferase deficiency glycogenosis pathway; deficiency of 1,4-alpha-glucan branching enzyme pathway; glycogen storage disease pathway, type IV.
Parent terms: is a glycogen storage disease pathway
Evidence codes: ISO sequence orthology

Genes annotated directly: ISO from SMPDB (14):
- Gusb (glucuronidase beta)
- Ugp2 (UDP-glucose pyrophosphorylase 2)
- Si (sucrase-isomaltase)
- Pgm2l1 (phosphoglucomutase 2 like 1)
- Pgm1 (phosphoglucomutase 1)
- Gys2 (glycogen synthase 2)
- Pygl (glycogen phosphorylase L)
- LOC101711183 (maltase-glucoamylase)
- Agl (amylo-alpha-1,6-glucosidase and 4-alpha-glucanotransferase)
- Hk2 (hexokinase 2)
- Gck (glucokinase)
- Gpi (glucose-6-phosphate isomerase)
- Gbe1 (1,4-alpha-glucan branching enzyme 1)
- Ugdh (UDP-glucose 6-dehydrogenase)
